Galactose metabolism in Vibrio casei

Class: Carbohydrate metabolism. Proteins placed by automatic annotation (unreviewed entries).

Member: galactokinase (EC 2.7.1.6). Genes: galK (CIK83_16070, A0A368LKM2)
  alpha-D-galactose + ATP = alpha-D-galactose 1-phosphate + ADP + H(+) [RHEA:13553]
Member: UDP-glucose--hexose-1-phosphate uridylyltransferase (EC 2.7.7.12). Genes: CIK83_16065 (A0A368LJI5)
  alpha-D-galactose 1-phosphate + UDP-alpha-D-glucose = alpha-D-glucose 1-phosphate + UDP-alpha-D-galactose [RHEA:13989]
Member: UDP-glucose 4-epimerase (EC 5.1.3.2). Genes: galE (CIK83_12210, A0A368LHI5), galE (CIK83_16060, A0A368LJQ0)
  UDP-alpha-D-glucose = UDP-alpha-D-galactose [RHEA:22168]
